A KEGG organism pathway
Organism: Spirosoma montaniterrae (Prokaryotes > Bacteria > Bacteroidota > Spirosoma)
Genes are placed on KEGG's reference pathway by orthology. The organism may not use every step.

## Reactions
- Trinitrotoluene => 4-Hydroxylamino-2,6-dinitrotoluene. Trinitrotoluene + 2 NADPH + 2 H+ <=> 4-Hydroxylamino-2,6-dinitrotoluene + 2 NADP+ + H2O (R08014, EC 1.-.-.-). Catalysed by N-ethylmaleimide reductase: AWR27_16605.
- 2,4-Diamino-6-nitrotoluene <=> 2,4-Diamino-6-hydroxylaminotoluene (R08034, EC 1.12.99.6). Catalysed by uptake hydrogenase small subunit: AWR27_06075; uptake hydrogenase large subunit: AWR27_06070.
- Trinitrotoluene => 4-Hydroxylamino-2,6-dinitrotoluene. Trinitrotoluene + 2 NADH + 2 H+ <=> 4-Hydroxylamino-2,6-dinitrotoluene + 2 NAD+ + H2O (R08017, EC 1.-.-.-). Catalysed by N-ethylmaleimide reductase: AWR27_16605.
- Trinitrotoluene => 2-Hydroxylamino-4,6-dinitrotoluene. Trinitrotoluene + 2 NADH + 2 H+ <=> 2-Hydroxylamino-4,6-dinitrotoluene + 2 NAD+ + H2O (R08042, EC 1.-.-.-). Catalysed by N-ethylmaleimide reductase: AWR27_16605.

This pathway is Nitrotoluene degradation - Spirosoma montaniterrae.
KEGG pathway smon00633
Class: Metabolism > Xenobiotics biodegradation and metabolism
